S-adenosyl-L-methionine biosynthesis in Filimonas effusa

Class: Amino-acid biosynthesis. Proteins placed by automatic annotation (unreviewed entries).

Sub-pathway: S-adenosyl-L-methionine from L-methionine
Step 1 of 1: methionine adenosyltransferase (EC 2.5.1.6). Genes: metK (ESB13_07715, A0A4Q1DB71)
  L-methionine + ATP + H2O = S-adenosyl-L-methionine + phosphate + diphosphate [RHEA:21080]
